Organism: Cyanobacterium aponinum PCC 10605. Proteins placed by automatic annotation (unreviewed entries).

Sub-pathway: CDP-diacylglycerol from sn-glycerol 3-phosphate
Step 3 of 3: phosphatidate cytidylyltransferase (EC 2.7.7.41). Genes: Cyan10605_1677 (K9Z4W8)
  a 1,2-diacyl-sn-glycero-3-phosphate + CTP + H(+) = a CDP-1,2-diacyl-sn-glycerol + diphosphate [RHEA:16229]

Pathway: CDP-diacylglycerol biosynthesis (phospholipid metabolism) in Cyanobacterium aponinum PCC 10605.
